Organism: Plesiocystis pacifica SIR-1. Proteins placed by automatic annotation (unreviewed entries).

Member: ribonucleoside-diphosphate reductase (EC 1.17.4.1). Genes: PPSIR1_05003 (A6FWX3), PPSIR1_05008 (A6FWX4)
  a 2'-deoxyribonucleoside 5'-diphosphate + [thioredoxin]-disulfide + H2O = a ribonucleoside 5'-diphosphate + [thioredoxin]-dithiol [RHEA:23252]

Pathway: DNA replication (genetic information processing) in Plesiocystis pacifica SIR-1.
